Carbohydrate-active enzymes of one genome, by CAZy family (locus or protein name [GenBank protein]).
Glycoside Hydrolases (GH) in 3 proteins; GlycosylTransferases (GT) in 28 proteins; Carbohydrate Esterases (CE) in 1 proteins; Carbohydrate-Binding Modules (CBM) in 1 proteins

GH23 (1): BN865_12810 [CDG57479.1]
GH23+CBM50 (1): BN865_14580c [CDG57646.1]
GH73 (1): BN865_06190c [CDG56857.1]
GT2 (7): BN865_10000 [CDG57216.1]; BN865_09930c [CDG57209.1]; BN865_07000 (fragment) [CDG56935.1]; BN865_07050 [CDG56938.1]; BN865_06850c [CDG56932.1]; BN865_07010 (fragment) [CDG56936.1]; BN865_09850 [CDG57202.1]
GT4 (4): BN865_10030 [CDG57219.1]; BN865_10010 [CDG57217.1]; BN865_09990 [CDG57215.1]; BN865_09910c [CDG57208.1]
GT8 (1): BN865_09860c [CDG57203.1]
GT9 (2): BN865_09950c [CDG57211.1]; BN865_09840c [CDG57201.1]
GT19 (1): BN865_01360 [CDG56399.1]
GT25 (1): BN865_09780 [CDG57196.1]
GT28 (1): BN865_10920c [CDG57304.1]
GT30 (1): BN865_14000c [CDG57593.1]
GT42 (2): α-2,3-sialyltransferase (NAcBN865_06990) (fragment) [CDG56934.1]; BN865_09900c [CDG57207.1]
GT51 (1): BN865_15760c [CDG57760.1]
GT66 (1): BN865_10020 [CDG57218.1]
GT107+GT107 (1): BN865_07210 [CDG56953.1]
GT119 (2): BN865_15230 [CDG57710.1]; BN865_10930c [CDG57305.1]
GTnc (3): BN865_06860c (fragment) [CDG56931.1]; BN865_07070 (frameshift) (fragment) [CDG56940.1]; BN865_08260c [CDG57046.1]
CE11 (1): BN865_02770c [CDG56538.1]

The entry described above is Campylobacter coli 76339.